A KEGG organism pathway
Organism: Methylomonas rapida (Prokaryotes > Bacteria > other Gammaproteobacteria > Methylomonas)
The steps and any description are KEGG's general ones. This genome's genes are matched to them by orthology.
Only part of this genome's gene assignments is listed here.

## Reactions
* L-Tyrosine <=> 3-(4-Hydroxyphenyl)pyruvate. L-Tyrosine + 2-Oxoglutarate <=> 3-(4-Hydroxyphenyl)pyruvate + L-Glutamate (R00734, EC 2.6.1.1, 2.6.1.9). Catalysed by aspartate aminotransferase: NM686_010380; histidinol-phosphate aminotransferase: hisC (NM686_009925), hisC (NM686_019510).
* 3-(4-Hydroxyphenyl)pyruvate <=> 2-Hydroxy-3-(4-hydroxyphenyl)propenoate (R03342, EC 5.3.2.1). Catalysed by phenylpyruvate tautomerase: NM686_019030.
* 3,4-Dihydroxyphenylethyleneglycol <=> 3,4-Dihydroxymandelaldehyde. 3,4-Dihydroxyphenylethyleneglycol + NAD+ <=> 3,4-Dihydroxymandelaldehyde + NADH + H+ (R04880, EC 1.1.1.1). Catalysed by alcohol dehydrogenase, propanol-preferring: NM686_012235.

This pathway is Tyrosine metabolism - Methylomonas rapida.
KEGG pathway mrp00350
Class: Metabolism > Amino acid metabolism
